Organism: Rattus norvegicus (translated from human by orthology)
Evidence: text mining, prediction, high-throughput screens or automatic expansion of pathway diagrams; not curated as such by hand

Text-mined or predicted regulation:
1. Transcription factors without a cited paper, each regulates transcription of [this gene product]: E2f4 [ARACNe-GTEx, PAZAR, DoRothEA confidence D]; Ep300, Spi1 [ENCODE-distal]; Ets1 [PAZAR, DoRothEA confidence D]

Target: Tmem214
Identifier: A1L1L2
Protein name: Transmembrane protein 214